# Lipid metabolism > fatty acid biosynthesis > fatty acid desaturation > delta-12/delta-15 fatty acid desaturase (FAD2/3/6-8)

Organism: Chlamydomonas reinhardtii
Source: MapMan bin assignment (PLAZA 5.0)

Genes assigned to this bin (4):
- CHLRE_01g038600v5 (uncharacterized protein)
- CHLRE_06g288650v5 (uncharacterized protein)
- CHLRE_13g590500v5 (uncharacterized protein)
- CHLRE_17g711150v5 (uncharacterized protein)

Identifier: 5.1.7.3
Parent bin: Lipid metabolism > fatty acid biosynthesis > fatty acid desaturation
